Pathway: Inositol phosphate metabolism - Thiopseudomonas alkaliphila
KEGG pathway pbb00562
Organism: Thiopseudomonas alkaliphila (Prokaryotes > Bacteria > other Gammaproteobacteria > Thiopseudomonas)
Derived from the reference map by orthology, which does not show that the pathway is active here.
Class: Metabolism > Carbohydrate metabolism

## Reactions
  1D-myo-Inositol 3-phosphate => myo-Inositol. 1D-myo-Inositol 3-phosphate + H2O <=> myo-Inositol + Orthophosphate (R01187, EC 3.1.3.25). Catalysed by myo-inositol-1(or 4)-monophosphatase: AKN87_01140.
  Inositol 1-phosphate => myo-Inositol. Inositol 1-phosphate + H2O <=> myo-Inositol + Orthophosphate (R01185, EC 3.1.3.25). Catalysed by myo-inositol-1(or 4)-monophosphatase: AKN87_01140.
  3-Oxopropanoate => Acetyl-CoA. 3-Oxopropanoate + CoA + NAD+ <=> Acetyl-CoA + CO2 + NADH + H+ (R00705, EC 1.2.1.18, 1.2.1.27). Catalysed by malonate-semialdehyde dehydrogenase (acetylating) / methylmalonate-semialdehyde dehydrogenase: AKN87_07865, AKN87_05550.
  3-Oxopropanoate => Acetyl-CoA. 3-Oxopropanoate + CoA + NADP+ <=> Acetyl-CoA + CO2 + NADPH + H+ (R00706, EC 1.2.1.18). Catalysed by malonate-semialdehyde dehydrogenase (acetylating) / methylmalonate-semialdehyde dehydrogenase: AKN87_07865, AKN87_05550.
  Glycerone phosphate => D-Glyceraldehyde 3-phosphate. D-Glyceraldehyde 3-phosphate <=> Glycerone phosphate (R01015, EC 5.3.1.1). Catalysed by triosephosphate isomerase (TIM): AKN87_11605.
  myo-Inositol 4-phosphate => myo-Inositol. myo-Inositol 4-phosphate + H2O <=> myo-Inositol + Orthophosphate (R01186, EC 3.1.3.25). Catalysed by myo-inositol-1(or 4)-monophosphatase: AKN87_01140.
